Lipid IV(A) biosynthesis in Microbulbifer thermotolerans

Class: Glycolipid biosynthesis. Proteins placed by automatic annotation (unreviewed entries).

Sub-pathway: lipid IV(A) from (3R)-3-hydroxytetradecanoyl-[acyl-carrier-protein] and UDP-N-acetyl-alpha-D-glucosamine
Step 1 of 6: acyl-[acyl-carrier-protein]--UDP-N-acetylglucosamine O-acyltransferase (EC 2.3.1.129). Genes: lpxA (A3224_06190, A0A143HKK1)
  a (3R)-hydroxyacyl-[ACP] + UDP-N-acetyl-alpha-D-glucosamine = a UDP-3-O-[(3R)-3-hydroxyacyl]-N-acetyl-alpha-D-glucosamine + holo-[ACP] [RHEA:67812]
Step 2 of 6: UDP-3-O-acyl-N-acetylglucosamine deacetylase (EC 3.5.1.108). Genes: lpxC (A3224_05255, A0A143HKM9)
  a UDP-3-O-[(3R)-3-hydroxyacyl]-N-acetyl-alpha-D-glucosamine + H2O = a UDP-3-O-[(3R)-3-hydroxyacyl]-alpha-D-glucosamine + acetate [RHEA:67816]
Step 4 of 6: UDP-2,3-diacylglucosamine diphosphatase (EC 3.6.1.54). Genes: lpxH (A3224_08930, A0A143HLW0)
  UDP-2-N,3-O-bis[(3R)-3-hydroxytetradecanoyl]-alpha-D-glucosamine + H2O = 2-N,3-O-bis[(3R)-3-hydroxytetradecanoyl]-alpha-D-glucosaminyl 1-phosphate + UMP + 2 H(+) [RHEA:25213]
Step 6 of 6: tetraacyldisaccharide 4'-kinase (EC 2.7.1.130). Genes: lpxK (A3224_08465, A0A143HMB0)
  a lipid A disaccharide + ATP = a lipid IVA + ADP + H(+) [RHEA:67840]
